MapMan bin: Lipid metabolism > sphingolipid biosynthesis > delta-8 sphingolipid desaturase (SLD)
Species: Zea mays
Database: MapMan bin assignment (PLAZA 5.0)
Identifier: 5.4.10
Parent bin: Lipid metabolism > sphingolipid biosynthesis

Genes assigned to this bin (4):
- LOC100279397 (desaturase/cytochrome b5 protein)
- Zm00001eb162340
- Zm00001eb162350
- LOC100191970 (uncharacterized LOC100191970)
